N(7)-methylguanine-tRNA biosynthesis in Phyllobacterium myrsinacearum

Class: tRNA modification. Proteins placed by automatic annotation (unreviewed entries).

Member: tRNA (guanine(46)-N(7))-methyltransferase (EC 2.1.1.33). Genes: trmB (C5750_21990, A0A2S9JCU6), trmB (FHW16_001014, A0A839EEH3)
  guanosine(46) in tRNA + S-adenosyl-L-methionine = N(7)-methylguanosine(46) in tRNA + S-adenosyl-L-homocysteine [RHEA:42708]
